MapMan bin: Solute transport > carrier-mediated transport > BART superfamily > AEC family > auxin efflux transporter (PIN)
Species: Brachypodium distachyon
Database: MapMan bin assignment (PLAZA 5.0)
Identifier: 24.2.5.2.1
Parent bin: Solute transport > carrier-mediated transport > BART superfamily > AEC family

Genes assigned to this bin (11):
- LOC100837998 (auxin efflux carrier component 1a)
- LOC100842986 (probable auxin efflux carrier component 5b)
- LOC100838836 (probable auxin efflux carrier component 1b)
- LOC100826548 (auxin efflux carrier component 3a)
- LOC100830708 (probable auxin efflux carrier component 1c)
- LOC100822334 (probable auxin efflux carrier component 8)
- LOC100841055 (probable auxin efflux carrier component 5c)
- LOC100840806 (probable auxin efflux carrier component 9)
- LOC100846385 (probable auxin efflux carrier component 5a)
- LOC100842832 (auxin efflux carrier component 2)
- LOC100841516 (probable auxin efflux carrier component 3b)
